Organism: Brachypodium distachyon
Source: MapMan bin assignment (PLAZA 5.0)

Genes assigned to this bin (1):
- LOC100827190 (inorganic phosphate transporter 2-1, chloroplastic)

MapMan bin: Solute transport > carrier-mediated transport > phosphate transporter (PHT2)
Identifier: 24.2.17
Parent bin: Solute transport > carrier-mediated transport
